Organism: Thiorhodococcus mannitoliphagus. Proteins placed by automatic annotation (unreviewed entries).

Member: 3-deoxy-8-phosphooctulonate synthase (EC 2.5.1.55). Genes: kdsA (G3480_07725, A0A6P1DTD6)
  D-arabinose 5-phosphate + phosphoenolpyruvate + H2O = 3-deoxy-alpha-D-manno-2-octulosonate-8-phosphate + phosphate [RHEA:14053]

Pathway: lipopolysaccharide biosynthesis (bacterial outer membrane biogenesis) in Thiorhodococcus mannitoliphagus.
